A KEGG organism pathway
Organism: Morus notabilis (Eukaryotes > Plants > Eudicots > Mulberry family)
Projected from a reference pathway through KEGG orthologs, so not all of it need apply to this organism.
Only part of this genome's gene assignments is listed here.

Interactions and regulation (reference wiring, genes placed by orthology)
  21392591 [PHYB] changes state to 21392591 [PHYB].
  The complex of 21392591 [PHYB] + 21405471 [PIF3] induces expression of 21402551 [LHY].
  21402551 [LHY] represses expression of 21391943 [TOC1] and 21388262 [TCP21].
  21391943 [TOC1] inhibits 21388262 [TCP21].
  21391943 [TOC1] represses expression of 21406542 [GI].
  21405471 [PIF3] binds 21392591 [PHYB].
  21405485 [PHYA] changes state to 21405485 [PHYA].
  21405471 [PIF3] binds 21405485 [PHYA].
  21386640 [CRY1]/21404280 [CRY2] inhibits 21385527 [RFWD2]/21397285 [RFWD2]/21398857 [RFWD2] and the complex of 21385527 [RFWD2]/21397285 [RFWD2]/21398857 [RFWD2] + 21404349 [SPA3_4].
  The complex of 21385527 [RFWD2]/21397285 [RFWD2]/21398857 [RFWD2] + 21404349 [SPA3_4] inhibits 112095105 [HY5]/21383839 [HY5]/21389086 [HY5] by ubiquitination.
  21385527 [RFWD2]/21397285 [RFWD2]/21398857 [RFWD2] inhibits 21406542 [GI] by ubiquitination.
  21406542 [GI] activates the complex of 21388994 [FKF1] + 21406542 [GI] and the complex of 21399788 [ZTL] + 21406542 [GI].
  21406542 [GI] induces expression of 21392990 [CO].
  The complex of 21399788 [ZTL] + 21406542 [GI] inhibits 21391943 [TOC1] by ubiquitination.
  112093091 [PAP1] induces expression of 112091300 [CHS] group (112091300 [CHS], 112091303 [CHS], 112094616 [CHS], 112094960 [CHS], 112095010 [CHS], 21397822 [CHS], 21400912 [CHS], 21400913 [CHS], 21411675 [CHS], 21411755 [CHS], 21411756 [CHS], 21411841 [CHS], 21412156 [CHS], 21412237 [CHS], 21412323 [CHS], 21412324 [CHS], 21412648 [CHS], 21412870 [CHS], 21412871 [CHS], 21412872 [CHS], 21412879 [CHS], 21412880 [CHS]).

Genes
  112091300: chalcone synthase 2-like [K00660; EC 2.3.1.74]
  112091303: chalcone synthase 2-like [K00660; EC 2.3.1.74]
  112094616: chalcone synthase-like [K00660; EC 2.3.1.74]
  112094960: chalcone synthase 2-like [K00660; EC 2.3.1.74]
  112095010: chalcone synthase-like [K00660; EC 2.3.1.74]
  21397822: chalcone synthase [K00660; EC 2.3.1.74]
  21400912: chalcone synthase [K00660; EC 2.3.1.74]
  21400913: chalcone synthase [K00660; EC 2.3.1.74]
  21411675: chalcone synthase 2 [K00660; EC 2.3.1.74]
  21411755: chalcone synthase [K00660; EC 2.3.1.74]
  21411756: chalcone synthase 2 [K00660; EC 2.3.1.74]
  21411841: chalcone synthase 2 [K00660; EC 2.3.1.74]
  21412156: chalcone synthase 2 [K00660; EC 2.3.1.74]
  21412237: chalcone synthase 2 [K00660; EC 2.3.1.74]
  21412323: chalcone synthase 2 [K00660; EC 2.3.1.74]
  21412324: chalcone synthase 2 [K00660; EC 2.3.1.74]
  21412648: chalcone synthase 2 [K00660; EC 2.3.1.74]
  21412870: chalcone synthase 2 [K00660; EC 2.3.1.74]
  21412871: chalcone synthase 2 [K00660; EC 2.3.1.74]
  21412872: chalcone synthase 2 isoform X1 [K00660; EC 2.3.1.74]
  21412879: chalcone synthase 2 [K00660; EC 2.3.1.74]
  21412880: chalcone synthase 2 [K00660; EC 2.3.1.74]
  21389371: casein kinase II subunit alpha-2 [K03097; EC 2.7.11.1]
  21393565: casein kinase II subunit alpha-2 [K03097; EC 2.7.11.1]
  21385527: E3 ubiquitin-protein ligase COP1 [K10143; EC 2.3.2.27]
  21397285: E3 ubiquitin-protein ligase COP1 [K10143; EC 2.3.2.27]
  21398857: WD repeat-containing protein RUP2 [K10143; EC 2.3.2.27]
  21399788: clock-associated PAS protein ZTL [K12115]
  21388994: flavin-binding kelch repeat F-box protein 1 [K12116]
  21386640: cryptochrome 1 [K12118]
  21404280: cryptochrome 2 [K12119]
  21405485: phytochrome A [K12120]
  21392591: phytochrome B [K12121]
  21406542: GIGANTEA [K12124]
  21405471: phytochrome-interacting factor 3 [K12126]
  21391943: pseudo-response regulator 1 [K12127]
  21402551: MYB-related transcription factor LHY [K12133]
  21392990: zinc finger protein CONSTANS [K12135]
  112093091: transcription factor MYB75 [K16166]
  21388262: transcription factor TCP21 (protein CCA1 HIKING EXPEDITION) [K16221]
  112095105: transcription factor HY5-like [K16241]
  21383839: transcription factor HY5 [K16241]
  21389086: transcription factor HY5 isoform X1 [K16241]
  21404349: protein SPA1-related 3/4 [K26557]

The pathway described above: Circadian rhythm - plant - Morus notabilis
KEGG pathway mnt04712
Class: Organismal Systems > Environmental adaptation
